A KEGG organism pathway
Organism: Actinospongiicola halichondriae (Prokaryotes > Bacteria > Actinomycetota > Actinospongiicola)
Derived from the reference map by orthology, which does not show that the pathway is active here.
Only part of this genome's gene assignments is listed here.

## Reactions
3-[(3aS,4S,7aS)-7a-Methyl-1,5-dioxo-octahydro-1H-inden-4-yl]propanoate => 3-[(3aS,4S,7aS)-7a-Methyl-1,5-dioxo-octahydro-1H-inden-4-yl]propanoyl-CoA. ATP + 3-[(3aS,4S,7aS)-7a-Methyl-1,5-dioxo-octahydro-1H-inden-4-yl]propanoate + CoA <=> AMP + Diphosphate + 3-[(3aS,4S,7aS)-7a-Methyl-1,5-dioxo-octahydro-1H-inden-4-yl]propanoyl-CoA (R10769, EC 6.2.1.41). Catalysed by HIP---CoA ligase: AB8619_14555.
3-[(3aS,4S,5R,7aS)-5-Hydroxy-7a-methyl-1-oxooctahydro-1H-inden-4-yl]-3-oxopropanoyl-CoA => Acetyl-CoA + (3aS,4S,5R,7aS)-5-Hydroxy-7a-methyl-1-oxooctahydro-1H-indene-4-carboxyl-CoA. 3-[(3aS,4S,5R,7aS)-5-Hydroxy-7a-methyl-1-oxooctahydro-1H-inden-4-yl]-3-oxopropanoyl-CoA + CoA <=> (3aS,4S,5R,7aS)-5-Hydroxy-7a-methyl-1-oxooctahydro-1H-indene-4-carboxyl-CoA + Acetyl-CoA (R13479, EC 2.3.1.16). Catalysed by acetyl-CoA acyltransferase: AB8619_00160.
9-Carboxy-6-methyl-3,7-dioxononanoyl-CoA => Acetyl-CoA + 7-Carboxy-4-methyl-5-oxoheptanoyl-CoA. 9-Carboxy-6-methyl-3,7-dioxononanoyl-CoA + CoA <=> 7-Carboxy-4-methyl-5-oxoheptanoyl-CoA + Acetyl-CoA (R13483, EC 2.3.1.16). Catalysed by acetyl-CoA acyltransferase: AB8619_00160.
(25R)-3-Oxocholest-4-en-26-oyl-CoA <=> (25S)-3-Oxocholest-4-en-26-oyl-CoA (R13462, EC 5.1.99.4). Catalysed by alpha-methylacyl-CoA racemase: AB8619_05200.
3,24-Dioxocholest-4-en-26-oyl-CoA => Propanoyl-CoA + 3-Oxochol-4-en-24-oyl-CoA. 3,24-Dioxocholest-4-en-26-oyl-CoA + CoA <=> 3-Oxochol-4-en-24-oyl-CoA + Propanoyl-CoA (R13467, EC 2.3.1.16). Catalysed by acetyl-CoA acyltransferase: AB8619_00160.
3,22-Dioxochol-4-en-24-oyl-CoA => Acetyl-CoA + 3-Oxopregnene-20-carboxyl-CoA. 3,22-Dioxochol-4-en-24-oyl-CoA + CoA <=> 3-Oxopregnene-20-carboxyl-CoA + Acetyl-CoA (R13471, EC 2.3.1.16). Catalysed by acetyl-CoA acyltransferase: AB8619_00160.

This pathway is Steroid degradation - Actinospongiicola halichondriae.
KEGG pathway ahai00984
Class: Metabolism > Xenobiotics biodegradation and metabolism
